Anaplerotic Reactions in Chitinimonas koreensis DSM 17726
Subsystem of EMBL GEMs Chitinimonas koreensis DSM 17726, a genome-scale metabolic model of Chitinimonas koreensis DSM 17726. It holds 7 reactions and 8 genes.
The model file names no subsystems; reactions are grouped by the subsystem or pathway that their identifiers have in BiGG, VMH, KEGG or MetaCyc, so a group may be only a fragment of its pathway.

1. Isocitrate lyase (ICL), EC 4.1.3.1
   Isocitrate → Glyoxylate + Succinate  (cytosol)
   Genes: WP_028444935.1

2. Malate synthase (MALS), EC 2.3.3.9
   Acetyl-CoA + Glyoxylate + H2O → CoA + H+ + L-Malate  (cytosol)
   Genes: WP_028444936.1

3. Malic enzyme (NADP) (ME2), EC 1.1.1.40
   L-Malate + NADP+ → CO2 + NADPH + Pyruvate  (cytosol)
   Genes: WP_028445288.1

4. Inorganic diphosphatase (PPA), EC 3.6.1.1
   H2O + Diphosphate → H+ + 2 Phosphate  (cytosol)
   Genes: WP_028444553.1 or WP_028444695.1 or WP_028444829.1

5. Inorganic triphosphatase (PPA2), EC 3.6.1.25
   H2O + Inorganic triphosphate → H+ + Phosphate + Diphosphate  (cytosol)
   Genes: WP_028444553.1 or WP_028444695.1

6. Phosphoenolpyruvate carboxylase (PPC), EC 4.1.1.31
   CO2 + H2O + Phosphoenolpyruvate → H+ + Oxaloacetate + Phosphate  (cytosol)
   Genes: WP_028447616.1

7. Phosphoenolpyruvate carboxykinase (PPCK), EC 4.1.1.49
   ATP + Oxaloacetate → ADP + CO2 + Phosphoenolpyruvate  (cytosol)
   Genes: WP_028445099.1